Organism: Plenodomus lingam JN3. Proteins placed by automatic annotation (unreviewed entries).

Sub-pathway: xanthine from guanine
Step 1 of 1: guanine deaminase (EC 3.5.4.3). Genes: LEMA_P079220.1 (E5A4Y5)
  guanine + H2O + H(+) = xanthine + NH4(+) [RHEA:14665]

Pathway: guanine degradation (purine metabolism) in Plenodomus lingam JN3.
